Organism: Methanobrevibacter cuticularis. Proteins placed by automatic annotation (unreviewed entries).

Sub-pathway: 2-hydroxy-3-oxobutyl phosphate from D-ribulose 5-phosphate
Step 1 of 1: 3,4-dihydroxy-2-butanone-4-phosphate synthase (EC 4.1.99.12). Genes: ribBA (MBCUT_07990, A0A166CSM9)
  D-ribulose 5-phosphate = (2S)-2-hydroxy-3-oxobutyl phosphate + formate + H(+) [RHEA:18457]

Sub-pathway: riboflavin from 2-hydroxy-3-oxobutyl phosphate and 5-amino-6-(D-ribitylamino)uracil
Step 1 of 2: 6,7-dimethyl-8-ribityllumazine synthase (EC 2.5.1.78). Genes: ribH_1 (MBCUT_17380, A0A166D0F3)
  (2S)-2-hydroxy-3-oxobutyl phosphate + 5-amino-6-(D-ribitylamino)uracil = 6,7-dimethyl-8-(1-D-ribityl)lumazine + phosphate + 2 H2O + H(+) [RHEA:26152]
Step 2 of 2: riboflavin synthase (EC 2.5.1.9). Genes: ribH_2 (MBCUT_20670, A0A166CGW1)
  2 6,7-dimethyl-8-(1-D-ribityl)lumazine + H(+) = 5-amino-6-(D-ribitylamino)uracil + riboflavin [RHEA:20772]

Not placed at a step:
Member: 2,5-diamino-6-(ribosylamino)-4(3H)-pyrimidinone 5'-phosphate reductase (EC 1.1.1.302). Genes: ribD2 (MBCUT_18420, A0A166CW90)
  2,5-diamino-6-(1-D-ribitylamino)pyrimidin-4(3H)-one 5'-phosphate + NAD(+) = 2,5-diamino-6-(1-D-ribosylamino)pyrimidin-4(3H)-one 5'-phosphate + NADH + H(+) [RHEA:27274]
  2,5-diamino-6-(1-D-ribitylamino)pyrimidin-4(3H)-one 5'-phosphate + NADP(+) = 2,5-diamino-6-(1-D-ribosylamino)pyrimidin-4(3H)-one 5'-phosphate + NADPH + H(+) [RHEA:27278]

Pathway: riboflavin biosynthesis (cofactor biosynthesis) in Methanobrevibacter cuticularis.
